S-adenosyl-L-methionine biosynthesis in Micromonospora haikouensis

Class: Amino-acid biosynthesis. Proteins placed by automatic annotation (unreviewed entries).

Sub-pathway: S-adenosyl-L-methionine from L-methionine
Step 1 of 1: methionine adenosyltransferase (EC 2.5.1.6). Genes: metK (TK50_26165, A0A0D0UQT4)
  L-methionine + ATP + H2O = S-adenosyl-L-methionine + phosphate + diphosphate [RHEA:21080]
